Sulfur relay system - Anopheles coustani
KEGG pathway acos04122
Organism: Anopheles coustani (Eukaryotes > Animals > Insects > Diptera)
Projected from a reference pathway through KEGG orthologs, so not all of it need apply to this organism.
Only part of this genome's gene assignments is listed here.
Class: Genetic Information Processing > Folding, sorting and degradation

[Interactions and regulation (reference wiring, genes placed by orthology)]
  Key: -> activation, -| inhibition, => induced expression, =| repressed expression, --- binding, -+- dissociation, ..> indirect effect, -/- lost interaction, ... state change.
  Ctu1 -> Ctu2
  Mocs2B --- Mocs2A

[Genes]
  Mocs2B (131272014): molybdopterin synthase catalytic subunit [K03635; EC 2.8.1.12]
  Nfs1 (131262676): cysteine desulfurase [K04487; EC 2.8.1.7]
  Urm1 (131263271): ubiquitin related modifier 1 [K12161]
  Ctu1 (131267384): cytoplasmic tRNA 2-thiolation protein 1 [K14168; EC 2.7.7.-]
  Ctu2 (131267017): cytoplasmic tRNA 2-thiolation protein 2 [K14169]
  Mocs2A (131272015): molybdopterin synthase sulfur carrier subunit [K21232]
